GMP biosynthesis in Candidatus Xianfuyuplasma coldseepsis

Class: Purine metabolism. Proteins placed by automatic annotation (unreviewed entries).

Sub-pathway: GMP from XMP (L-Gln route)
Step 1 of 1: GMP synthase (glutamine-hydrolyzing) (EC 6.3.5.2). Genes: guaA (G4Z02_04570, A0A7L7KSX2)
  XMP + L-glutamine + ATP + H2O = GMP + L-glutamate + AMP + diphosphate + 2 H(+) [RHEA:11680]
